L-threonine biosynthesis in Talaromyces islandicus

Class: Amino-acid biosynthesis. Proteins placed by automatic annotation (unreviewed entries).

Sub-pathway: L-threonine from L-aspartate
Step 3 of 5: homoserine dehydrogenase (EC 1.1.1.3). Genes: PISL3812_02997 (A0A0U1LRG2)
  L-homoserine + NADP(+) = L-aspartate 4-semialdehyde + NADPH + H(+) [RHEA:15761]
Step 4 of 5: homoserine kinase (EC 2.7.1.39). Genes: PISL3812_05596 (A0A0U1LZ39)
  L-homoserine + ATP = O-phospho-L-homoserine + ADP + H(+) [RHEA:13985]
